Target: Or2b2b
Organism: Mus musculus (translated from human by orthology)
Evidence: text mining, prediction, high-throughput screens or automatic expansion of pathway diagrams; not curated as such by hand
Identifier: K9J6X0

Text-mined or predicted regulation:
- Transcription factors without a cited paper, each regulates transcription of Or2b2b: Bdp1, Ep300, Polr3a, Tbp [ENCODE-proximal]; E2f1, Ets1, Stat1 [PAZAR, DoRothEA confidence D]; Foxj2 [ReMap, DoRothEA confidence D]